EMBL GEMs Ectothiorhodospira magna B7 7: Nucleotide Metabolism
Organism: Ectothiorhodospira magna B7 7
3 reactions and 3 genes.
The model file names no subsystems; reactions are grouped by the subsystem or pathway that their identifiers have in BiGG, VMH, KEGG or MetaCyc, so a group may be only a fragment of its pathway.

- AMP + Inorganic triphosphate <=> ADP + Diphosphate in the cytosol. Adenylate kinase (Inorganic triphosphate) (EC 2.7.4.3), encoded by WP_090202896.1.
- CMP + H+ + H2O => Ammonium + UMP in the cytosol. CMP deaminase (EC 3.5.4.12), encoded by WP_090205222.1.
- H+ + H2O + 5-Methylcytosine <=> Ammonium + Thymine in the cytosol. 5-Methylcytosine aminohydrolase (EC 3.5.4.1), encoded by WP_090207993.1.

Genes: WP_090202896.1, WP_090205222.1, WP_090207993.1